S-adenosyl-L-methionine biosynthesis in Paracoccus alkenifer

Class: Amino-acid biosynthesis. Proteins placed by automatic annotation (unreviewed entries).

Sub-pathway: S-adenosyl-L-methionine from L-methionine
Step 1 of 1: methionine adenosyltransferase (EC 2.5.1.6). Genes: metK (SAMN04488075_0685, A0A1H6K642)
  L-methionine + ATP + H2O = S-adenosyl-L-methionine + phosphate + diphosphate [RHEA:21080]
